Valine, leucine and isoleucine biosynthesis in Oleispira sp.
Subsystem of Oleispira_sp__MAG_02__testmultiplegenomes_RAST_fbamodel_SEED_model (TheMEMOLab/SalmonMicrobialGenomeAtlas_SMGA), a genome-scale metabolic model of Oleispira sp.. It holds 7 reactions and 8 genes.
The model file names no subsystems; reactions are grouped by the subsystem or pathway that their identifiers have in BiGG, VMH, KEGG or MetaCyc, so a group may be only a fragment of its pathway.

reaction | equation | compartment | EC | gene rule | PMID
rxn03435_c0: 2 3 Dihydroxy 3 methylpentanoate NADP plus oxidoreductase isomerizing | NADP + 2,3-Dihydroxy-3-methylvalerate ⇌ NADPH + H+ + (R)-3-Hydroxy-3-methyl-2-oxopentanoate | cytosol_0 | 1.1.1.86 | Oleispira_sp._MAG_02__testmultiplegenomes.RAST.CDS.1365 | -
rxn00904_c0: L-Valine:pyruvate aminotransferase | Pyruvate + L-Valine ⇌ L-Alanine + 3-Methyl-2-oxobutanoate | cytosol_0 | 2.6.1.66 | Oleispira_sp._MAG_02__testmultiplegenomes.RAST.CDS.1222 | -
rxn00902_c0: acetyl CoA 3 methyl 2 oxobutanoate C acetyltransferase thioester hydrolysing carboxymethyl forming | H2O + Acetyl-CoA + 3-Methyl-2-oxobutanoate → CoA + H+ + 2-Isopropylmalate | cytosol_0 | 2.3.3.13, 4.1.3.12 | Oleispira_sp._MAG_02__testmultiplegenomes.RAST.CDS.2044 or Oleispira_sp._MAG_02__testmultiplegenomes.RAST.CDS.2220 | -
rxn03437_c0: 2 3 Dihydroxy 3 methylpentanoate hydro lyase | 2,3-Dihydroxy-3-methylvalerate → H2O + 3MOP | cytosol_0 | 4.2.1.9 | Oleispira_sp._MAG_02__testmultiplegenomes.RAST.CDS.2586 or Oleispira_sp._MAG_02__testmultiplegenomes.RAST.CDS.943 | -
rxn01208_c0: 2-Oxo-4-methyl-3-carboxypentanoate decarboxylation | H+ + 2-isopropyl-3-oxosuccinate → CO2 + 4MOP | cytosol_0 | - | unknown gene | -
rxn03068_c0: 2 3 Dihydroxy 3 methylbutanoate NADP plus oxidoreductase isomerizing | NADP + 2,3-Dihydroxy-isovalerate ⇌ NADPH + H+ + 2-Oxo-3-hydroxyisovalerate | cytosol_0 | 1.1.1.86 | Oleispira_sp._MAG_02__testmultiplegenomes.RAST.CDS.1365 | -
rxn08043_c0: pyruvate 2 oxobutanoate acetaldehydetransferase decarboxylating | Pyruvate + H+ + 2-Oxobutyrate → CO2 + 2-Aceto-2-hydroxybutanoate | cytosol_0 | 2.2.1.6 | Oleispira_sp._MAG_02__testmultiplegenomes.RAST.CDS.1943 or Oleispira_sp._MAG_02__testmultiplegenomes.RAST.CDS.1944 | -

Genes: Oleispira_sp._MAG_02__testmultiplegenomes.RAST.CDS.2044, Oleispira_sp._MAG_02__testmultiplegenomes.RAST.CDS.2220, Oleispira_sp._MAG_02__testmultiplegenomes.RAST.CDS.1365, Oleispira_sp._MAG_02__testmultiplegenomes.RAST.CDS.1222, Oleispira_sp._MAG_02__testmultiplegenomes.RAST.CDS.2586, Oleispira_sp._MAG_02__testmultiplegenomes.RAST.CDS.943, Oleispira_sp._MAG_02__testmultiplegenomes.RAST.CDS.1943, Oleispira_sp._MAG_02__testmultiplegenomes.RAST.CDS.1944